Protoheme biosynthesis in Ruegeria arenilitoris

Class: Porphyrin-containing compound metabolism. Proteins placed by automatic annotation (unreviewed entries).

Sub-pathway: protoheme from protoporphyrin-IX
Step 1 of 1: protoporphyrin ferrochelatase (EC 4.98.1.1); coproporphyrin ferrochelatase (EC 4.99.1.9). Genes: hemH (RUA8715_02145, A0A238KGS0)
  heme b + 2 H(+) = protoporphyrin IX + Fe(2+) [RHEA:22584]
  Fe-coproporphyrin III + 2 H(+) = coproporphyrin III + Fe(2+) [RHEA:49572]
